Propanoate degradation in Variovorax guangxiensis

Class: Organic acid metabolism. Proteins placed by automatic annotation (unreviewed entries).

Member: aconitate hydratase (EC 4.2.1.3); 2-methylisocitrate dehydratase (EC 4.2.1.99). Genes: EAH82_15610 (A0A502DMX7), GGD71_000895 (A0A840FTV4)
  citrate = D-threo-isocitrate [RHEA:10336]
  (2S,3R)-3-hydroxybutane-1,2,3-tricarboxylate = 2-methyl-cis-aconitate + H2O [RHEA:17941]
